EMBL GEMs Prochlorococcus marinus str MIT 9107: Methionine Metabolism
Organism: Prochlorococcus marinus str MIT 9107
14 reactions and 9 genes.
The model file names no subsystems; reactions are grouped by the subsystem or pathway that their identifiers have in BiGG, VMH, KEGG or MetaCyc, so a group may be only a fragment of its pathway.

- S-Adenosyl-L-homocysteine + H2O <-> Adenosine + L-Homocysteine in the cytosol. Adenosylhomocysteinase (EC 3.3.1.1), encoded by WP_032513615.1.
- 5-Methyltetrahydrofolate + L-Homocysteine -> H+ + L-Methionine + 5,6,7,8-Tetrahydrofolate in the cytosol. Methionine synthase (EC 2.1.1.13), encoded by WP_032523581.1.
- ATP + H2O + L-Methionine -> S-Adenosyl-L-methionine + Phosphate + Diphosphate in the cytosol. Methionine adenosyltransferase (EC 2.5.1.6), encoded by WP_032514063.1.
- Hydrogen peroxide + L-Methionine -> H2O + L-methionine-R-sulfoxide in the cytosol. Methionine oxidation 2 (spontaneous), spontaneous (no gene).
- L-methionine-R-sulfoxide + Reduced thioredoxin -> H2O + L-Methionine + Oxidized thioredoxin in the cytosol. L-methionine-R-sulfoxide reductase (EC 1.8.4.14), encoded by WP_032514072.1.
- S-Adenosyl-L-homocysteine + H2O -> Adenine + S-Ribosyl-L-homocysteine in the cytosol. S-adenosylhomocysteine nucleosidase (EC 3.2.2.9), encoded by WP_052045051.1.
- Acetyl-CoA + L-Homoserine <-> CoA + O Acetyl L homoserine in the cytosol. Homoserine O trans acetylase (EC 2.3.1.31), encoded by WP_032513672.1.
- Hydrogen sulfide + O Acetyl L homoserine -> Acetate + H+ + L-Homocysteine in the cytosol. O acetylhomoserine  thiol  lyase (EC 2.5.1.49), encoded by WP_032513313.1 or WP_032513672.1.
- L-Cysteine + O Acetyl L homoserine -> Acetate + L-Cystathionine + H+ in the cytosol. Metb1 (EC 2.5.1.48), encoded by WP_032513311.1 or WP_032513313.1.
- L-Cystathionine + H2O -> 2-Oxobutanoate + L-Cysteine + Ammonium in the cytosol. Cystathionine g lyase (EC 4.4.1.1), encoded by WP_032513313.1.
- L-Cysteine + O-Succinyl-L-homoserine -> L-Cystathionine + H+ + Succinate in the cytosol. O-succinylhomoserine lyase (L-cysteine) (EC 2.5.1.48), encoded by WP_032513313.1.
- L-Homoserine + Succinyl-CoA -> CoA + O-Succinyl-L-homoserine in the cytosol. Homoserine O-succinyltransferase (EC 2.3.1.46), encoded by WP_032513673.1.
- Hydrogen sulfide + O-Succinyl-L-homoserine -> H+ + L-Homocysteine + Succinate in the cytosol. O-succinylhomoserine lyase (H2S) (EC 2.5.1.48), encoded by WP_032513313.1 or WP_032513672.1.
- H2O + O-Succinyl-L-homoserine -> 2-Oxobutanoate + H+ + Ammonium + Succinate in the cytosol. O succinylhomoserine lyase  elimination   reversible (EC 4.2.99.9), encoded by WP_032513311.1 or WP_032513313.1.